S-adenosyl-L-methionine cycle II

Organism: Populus trichocarpa
Source: PoplarCyc Gramene table (computationally predicted pathway/genome database)

Steps:
1. ATP + L-methionine + H2O => S-adenosyl-L-methionine + phosphate + diphosphate (EC 2.5.1.6; S-ADENMETSYN-RXN)
   enzyme: methionine adenosyltransferase, encoded by GDPS-47659, GDPS-51639, GDPS-52070, GDPS-51323, GDPS-53326, GDPS-49684, GDPS-49153, GDPS-46554, GDPS-51658, GDPS-49833, GDPS-45983
   follows step 4
2. S-adenosyl-L-methionine + a demethylated methyl acceptor => S-adenosyl-L-homocysteine + a methylated methyl acceptor + H+ (EC 2.1.1; RXN-7605)
   no enzyme is linked to this step in the database
3. S-adenosyl-L-homocysteine + H2O => L-homocysteine + adenosine (EC 3.3.1.1; ADENOSYLHOMOCYSTEINASE-RXN)
   enzyme: adenosylhomocysteinase, encoded by GDPS-48321, GDPS-52638
4. 5-methyltetrahydropteroyl tri-L-glutamate + L-homocysteine => tetrahydropteroyl tri-L-glutamate + L-methionine (EC 2.1.1.14; HOMOCYSMET-RXN)
   enzyme: 5-methyltetrahydropteroyltriglutamate-homocysteine S-methyltransferase, encoded by GDPS-48641, GDPS-47732, GDPS-47432, GDPS-48639, GDPS-48637, GDPS-51834, GDPS-48642, GDPS-51836, GDPS-48638, GDPS-48636, GDPS-48645, GDPS-51837, GDPS-47032, GDPS-47033, GDPS-46542, GDPS-51833, GDPS-48644, GDPS-47431, GDPS-49116

Genes (32): GDPS-47659, GDPS-51639, GDPS-52070, GDPS-51323, GDPS-53326, GDPS-49684, GDPS-49153, GDPS-46554, GDPS-51658, GDPS-49833, GDPS-45983, GDPS-48321, GDPS-52638, GDPS-48641, GDPS-47732, GDPS-47432, GDPS-48639, GDPS-48637, GDPS-51834, GDPS-48642, GDPS-51836, GDPS-48638, GDPS-48636, GDPS-48645, GDPS-51837, GDPS-47032, GDPS-47033, GDPS-46542, GDPS-51833, GDPS-48644, GDPS-47431, GDPS-49116

Identifier: PWY-5041
Synonyms: activated methyl cycle; SAM cycle
Pathway class: S-adenosyl-L-methionine Biosynthesis
Evidence in the reference record: computational

Summary (from the reference record of this pathway):
About 20% of methionine is used as a building block of proteins, and the rest of the methionine pool is converted to S-adenosyl-L-methionine (SAM) which is a methyl donor used for many cellular transmethylation reactions. Utilization of the methyl group of SAM is coupled by recycling of the homocysteinyl moiety and regeneration of methionine via the S-adenosyl-L-methionine cycle II (SAM cycle), also known as the activated methyl cycle. Within the SAM cycle, upon donating the methyl group, SAM is converted to S-adenosyl-L-homocysteine (SAH). SAH is then hydrolyzed to homocysteine by SAH hydrolase. The SAH hydrolase reaction is reversible and the equilibrium favors the synthesis of SAH not the hydrolysis of SAH. Thus removal of the hydrolysis products, homocysteine and adenosine, is critical to continual the SAM cycle, which is achieved by metabolizing homocysteine to methione via methione synthase. SAM is then regenerated from methionine to finish the cycle. The pathway is believed to occur universally in many organisms and is located in the cytosol[PMID 15024005]. The SAM cycle was shown to operate in young tea leaves where caffeine biosynthesis also occurs. The methyl group donated by SAM and the adenosine released from SAH were both incorporated to caffeine [PMID 11418110]. The methyl group is used in the three N-methylation steps of caffeine biosynthesis, whereas adenosine is one of the sources of the purine ring of caffeine.
